Vibrio-natriegens-ATCC_14048-M9 (27410/27410-2020-group-project-group-7_vibrio-natriegens): Exchange and demand reactions
Organism: Vibrio natriegens NBRC 15636 = ATCC 14048 = DSM 759
287 reactions.

Boundary reactions, extracellular space, both ways: D-Glucose; H2O; H+; Chloride; Phosphate; Ammonium; Fe3+; Potassium; Calcium; Magnesium; Mn2+; Co2+; Zinc; Cu2+; O2; Fe2+; Molybdate; Sulfate.

Boundary reactions, extracellular space, leaves the system: 1,4-alpha-D-glucan; 2',3'-Cyclic AMP; 2',3'-Cyclic CMP; 2',3'-Cyclic GMP; 2',3'-Cyclic UMP; Bicarbonate; 2 Hydroxymethyl phenol; L-Leucine; 3'-AMP; 3'-cmp; 3'-GMP; 3 Hydroxyphenylacetic acid; 3-Hydroxypropanoate; 3-Methylbutanoic acid; L-alanine-D-glutamate-meso-2,6-diaminoheptanedioate; 3'-UMP; 4-Hydroxy-benzyl alcohol; 4-Hydroxyphenylacetaldehyde; L-Alanine; L-alanine-D-glutamate-meso-2,6-diaminoheptanedioate-D-alanine; Dextrin; Starch; L-Arabinose; 4-Aminobutanoate; Acetaldehyde; N-Acetyl-D-galactosamine 1-phosphate; N-Acetyl-D-glucosamine 1-phosphate; N-Acetyl-D-glucosamine; Acetate; Choline; N-Acetyl-D-mannosamine; N-Acetylmuramate; O-Acetyl-L-serine; R Acetoin; Adenosine; Inosine; Adenine; Agmatine; 2-Oxoglutarate; L-Malate; D-Alanyl-D-alanine; L-Asparagine; L-Cysteine; D-Alanine; L-Glutamine; Glycine; L-Serine; L-Threonine; L-Arginine; Allantoin; AMP; Cys-Gly; Maltose; Maltotriose; N-Acetyl-D-glucosamine(anhydrous)N-Acetylmuramic acid; D Arabinose; Arbutin; L-Lysine; Ornithine; L-Aspartate; L-Phenylalanine; Arsenite; Arsenate; L-Proline; Cellobiose; Methanol; Alpha Methyl D glucoside; Beta Methylglucoside; Butanesulfonate; Butyrate (n-C4:0); Benzoate; Choline sulfate; N,N'-diacetylchitobiose; Citrate; Succinate; Formate; Cold adapted KDO(2)-lipid (A); Oxalate; CMP; CO2; Core oligosaccharide lipid A; L-Carnitine; Cu+; Hydrogen cyanide; Cyanate; L-Glutamate; Cytidine; Deoxyadenosine; Deoxyinosine; DAMP; Decanoate (n-C10:0); DCMP; Deoxycytidine; Dodecanoate (n-C12:0); 2-Dehydro-3-deoxy-D-gluconate; DGMP; Deoxyguanosine; DIMP; D-Lactate; Dimethyl sulfide; Dimethyl sulfoxide; DTMP; DUMP; Deoxyuridine; Phosphoethanolamine KDO(2)-lipid (A); D-Galacturonate; Hexadecanoate (n-C16:0); Hexadecenoate (n-C16:1); Octadecanoate (n-C18:0); Octadecenoate (n-C18:1); Tetradecanoate (n-C14:0); Ethanolamine; Ethanesulfonate; Ethanol; H2; Formaldehyde; Fe(III)dicitrate; Enterochelin; Fe-enterobactin; Formamide; D-Fructose; D-Fructuronate; L-Fucose; Fumarate; D-Glucose 1-phosphate; Sn-Glycero-3-phosphocholine; Sn-Glycero-3-phosphoethanolamine; Glycerophosphoglycerol; Sn-Glycero-3-phospho-1-inositol; Glycerophosphoserine; Alpha-D-Galactose 1-phosphate; D-Galactose; Beta D-Galactose; Galactomannan(n=4 repeat units mannose, alpha-1,4 man); Galactomannan(n=6 repeat units mannose, alpha-1,4 man); Galactitol; D-Glucosamine; Reduced glutathione; D-Gluconate; D-Glucuronate 1-phosphate; D-Glucuronate; Beta-1,3/1,4-glucan (Barley, n=6, Glc beta1->3,4 Glc); Beta-1,3/1,4-glucan (Barley, n=4, Glc beta1->3,4 Glc); Glycerol 3-phosphate; D-Glyceraldehyde; Glycine betaine; Glycerol 2-phosphate; Glycolate; Glycerol; GMP.

Boundary reactions, extracellular space, leaves the system: Guanosine; Hydrogen peroxide; Guanine; Hydrogen sulfide; 3-hydroxycinnamic acid; Protoheme; Hexanesulfonate; L-Histidine; L-Homoserine; 4-Hydroxyphenylacetate; 3-(3-hydroxy-phenyl)propionate; Hydroquinone; Hypoxanthine; Hexanoate (n-C6:0); Taurine; Isocitrate; L-Isoleucine; IMP; Indole; Myo-Inositol; Isethionic acid; KDO(2)-lipid IV(A); Lactose; L-alanine-D-glutamate; L-alanine-L-glutamate; KDO(2)-lipid (A); L-Lactate; Laminaribiose; L-Lyxose; Maltoheptaose; Maltohexaose; Maltopentaose; Maltotetraose; D-Mannose 1-phosphate; D-Mannose; 2(alpha-D-Mannosyl)-D-glycerate; Melibiose; L-Methionine; L Methionine S oxide; L methionine R oxide; D-Mannitol; Undecaprenyl diphosphate; Methanesulfonate; Nitrous oxide; Nicotinate; NMN; Nitrite; UMP; N Ribosylnicotinamide C11H15N2O5; Nitrate; Nitric oxide; Uridine; Octanoate (n-C8:0); Phenylacetaldehyde; Phenylacetic acid; (R)-Pantothenate; Propanal; Propionate (n-C3:0); 1-Propanol; Phenylpropanoate; L-Prolinylglycine; Putrescine; Pyridoxamine; Pyruvate; Quinate; UDPglucose; L-Tryptophan; L-Tyrosine; L-Valine; Raffinose; Ribitol; Spermidine; Thiocyanate; UDPgalactose; Urea; D-Ribose; L-Rhamnose; Salmochelin-S4-Fe-III; Salmochelin-S4; Salicin; D-Sorbitol; Shikimate; Sulfite; Sulfur; Sucrose; D-tartrate; Tetrathionate; Thiamin; Thymidine; Trimethylamine; Trimethylamine N-oxide; Toluene; Trehalose; Thiosulfate; Tetradecenoate (n-C14:1); Tyramine; UDP-N-acetyl-D-glucosamine; Undecaprenyl phosphate; UDP-N-acetyl-D-galactosamine; UDP-D-glucuronate; Uracil; Vanillate; Xanthine; Xanthosine 5'-phosphate; Xanthosine; Xylan (4 backbone units, 1 glcur side chain); Xylotriose; D-Xylose; Xylobiose; L-Xylulose.

Boundary reactions, cytosol, leaves the system: 2-Octaprenyl-6-hydroxyphenol; P-Cresol; 4-Hydroxy-benzyl alcohol; 5'-deoxyribose; Bis-molybdopterin guanine dinucleotide; Heme O; 4-hydroxy-5-methyl-3(2H)-furanone; Lipoate (protein bound); Siroheme.